D-ribose degradation in Chimaeribacter arupi

Class: Carbohydrate metabolism. Proteins placed by automatic annotation (unreviewed entries).

Sub-pathway: D-ribose 5-phosphate from beta-D-ribopyranose
Step 1 of 2: D-ribose pyranase (EC 5.4.99.62). Genes: rbsD (CYR34_13710, A0A2N5ELL3)
  beta-D-ribopyranose = beta-D-ribofuranose [RHEA:25432]
Step 2 of 2: ribokinase (EC 2.7.1.15). Genes: rbsK (CYR34_13730, A0A2N5ELL1), rbsK (CYR34_10520, A0A2N5EMX8)
  D-ribose + ATP = D-ribose 5-phosphate + ADP + H(+) [RHEA:13697]
